EMBL GEMs Flavobacterium psychrophilum JIP02 86: Folate Metabolism
Organism: Flavobacterium psychrophilum JIP02 86
9 reactions and 5 genes.
The model file names no subsystems; reactions are grouped by the subsystem or pathway that their identifiers have in BiGG, VMH, KEGG or MetaCyc, so a group may be only a fragment of its pathway.

- ATP + Formate + 5,6,7,8-Tetrahydrofolate => 10-Formyltetrahydrofolate + ADP + Phosphate in the cytosol. Formate-tetrahydrofolate ligase (EC 6.3.4.3), encoded by YP_001296357.1.
- H2O + 5,10-Methenyltetrahydrofolate <=> 10-Formyltetrahydrofolate + H+ in the cytosol. Methenyltetrahydrofolate cyclohydrolase (EC 3.5.4.9), encoded by YP_001296357.1.
- Glycolaldehyde + H2O + NAD+ => Glycolate + 2 H+ + NADH in the cytosol. Glycolaldehyde dehydrogenase (EC 1.2.1.21), encoded by YP_001295804.1.
- ATP + 2 Amino 4 hydroxy 6 hydroxymethyl 7 8 dihydropteridine => AMP + H+ + 2 Amino 4 hydroxy 6 hydroxymethyl 7 8 dihydropteridine diphosphate in the cytosol. 2-amino-4-hydroxy-6-hydroxymethyldihydropteridine diphosphokinase, no gene assigned.
- 4-Aminobenzoate + 2 Amino 4 hydroxy 6 hydroxymethyl 7 8 dihydropteridine diphosphate => Dihydropteroate + Diphosphate in the cytosol. Dihydropteroate synthase (EC 2.5.1.15), encoded by YP_001296310.1.
- 5,10-Methylenetetrahydrofolate + NADP+ <=> 5,10-Methenyltetrahydrofolate + NADPH in the cytosol. Methylenetetrahydrofolate dehydrogenase (NADP) (EC 1.5.1.5), encoded by YP_001296357.1.
- H2O + 5,10-Methenyltetrahydrofolate => 5-Formyltetrahydrofolate + H+ in the cytosol. Tetrahydrofolate aminomethyltransferase (EC 2.1.2.10), encoded by YP_001295601.1.
- 5-Formyltetrahydrofolate + H+ => H2O + 5,10-Methenyltetrahydrofolate in the cytosol. Aminomethyltransferase (EC 2.1.2.10), encoded by YP_001295156.1.
- 5-Formyltetrahydrofolate + ATP => ADP + 5,10-Methenyltetrahydrofolate + Phosphate in the cytosol. 5 formethyltetrahydrofolate cyclo ligase (EC 6.3.3.2), encoded by YP_001295156.1.

Genes: YP_001296310.1, YP_001295156.1, YP_001296357.1, YP_001295804.1, YP_001295601.1